Cofactor and Prosthetic Group Biosynthesis in Domibacillus aminovorans DSM 4337
Subsystem of EMBL GEMs Domibacillus aminovorans DSM 4337, a genome-scale metabolic model of Domibacillus aminovorans DSM 4337. It holds 90 reactions and 91 genes.
The model file names no subsystems; reactions are grouped by the subsystem or pathway that their identifiers have in BiGG, VMH, KEGG or MetaCyc, so a group may be only a fragment of its pathway.

1. Acyl-carrier protein synthase (ACPS1), EC 2.7.8.7
   Apoprotein + CoA -> Acyl carrier protein + H+ + Adenosine 3',5'-bisphosphate  (cytosol)
   Genes: WP_018395447.1

2. 4-amino-4-deoxychorismate synthase (ADCS), EC 2.6.1.85
   Chorismate + L-Glutamine -> 4-amino-4-deoxychorismate + L-Glutamate  (cytosol)
   Genes: WP_018395587.1 and WP_063975549.1

3. 4-aminobenzoate synthase (ADCL), EC 4.1.3.38
   4-amino-4-deoxychorismate -> 4-Aminobenzoate + H+ + Pyruvate  (cytosol)
   Genes: WP_018394009.1 or WP_063975548.1

4. 1-deoxy-D-xylulose 5-phosphate synthase (DXPS), EC 2.2.1.7
   Glyceraldehyde 3-phosphate + H+ + Pyruvate -> CO2 + 1-deoxy-D-xylulose 5-phosphate  (cytosol)
   Genes: WP_018393880.1

5. 1-deoxy-D-xylulose reductoisomerase (DXPRIi), EC 1.1.1.267
   1-deoxy-D-xylulose 5-phosphate + H+ + NADPH -> 2-C-methyl-D-erythritol 4-phosphate + NADP+  (cytosol)
   Genes: WP_018392381.1

6. 2-C-methyl-D-erythritol 4-phosphate cytidylyltransferase (MEPCT), EC 2.7.7.60
   2-C-methyl-D-erythritol 4-phosphate + CTP + H+ -> 4-(cytidine 5'-diphospho)-2-C-methyl-D-erythritol + Diphosphate  (cytosol)
   Genes: WP_026221796.1

7. 4-(cytidine 5'-diphospho)-2-C-methyl-D-erythritol kinase (CDPMEK), EC 2.7.1.148
   4-(cytidine 5'-diphospho)-2-C-methyl-D-erythritol + ATP -> 2-phospho-4-(cytidine 5'-diphospho)-2-C-methyl-D-erythritol + ADP + H+  (cytosol)
   Genes: WP_018395093.1

8. 2-C-methyl-D-erythritol 2,4-cyclodiphosphate synthase (MECDPS), EC 4.6.1.12
   2-phospho-4-(cytidine 5'-diphospho)-2-C-methyl-D-erythritol -> 2-C-methyl-D-erythritol 2,4-cyclodiphosphate + CMP  (cytosol)
   Genes: WP_018395132.1

9. 2C-methyl-D-erythritol 2,4 cyclodiphosphate dehydratase (MECDPDH2)
   2-C-methyl-D-erythritol 2,4-cyclodiphosphate + NADH -> 1-hydroxy-2-methyl-2-(E)-butenyl 4-diphosphate + H2O + NAD+  (cytosol)
   Genes: WP_018393017.1 or WP_018393941.1

10. 1-hydroxy-2-methyl-2-(E)-butenyl 4-diphosphate reductase (dmpp) (DMPPS), EC 1.17.1.2
   H+ + 1-hydroxy-2-methyl-2-(E)-butenyl 4-diphosphate + NADH -> Dimethylallyl diphosphate + H2O + NAD+  (cytosol)
   Genes: WP_018393802.1 or WP_018393950.1

11. Dimethylallyltranstransferase (DMATT), EC 2.5.1.1
   Dimethylallyl diphosphate + Isopentenyl diphosphate -> Geranyl diphosphate + Diphosphate  (cytosol)
   Genes: WP_063974948.1

12. Geranyltranstransferase (GRTT), EC 2.5.1.10
   Geranyl diphosphate + Isopentenyl diphosphate -> Farnesyl diphosphate + Diphosphate  (cytosol)
   Genes: WP_063974948.1

13. Octaprenyl pyrophosphate synthase (OCTDPS), EC 2.5.1.90
   Farnesyl diphosphate + 5 Isopentenyl diphosphate -> All-trans-Octaprenyl diphosphate + 5 Diphosphate  (cytosol)

14. 1,4-dihydroxy-2-naphthoate octaprenyltransferase (DHNAOT)
   1,4-Dihydroxy-2-naphthoate + All-trans-Octaprenyl diphosphate -> 2-Demethylmenaquinone 8 + CO2 + H+ + Diphosphate  (cytosol)

15. S-adenosylmethione:2-demethylmenaquinone methyltransferase (AMMQT8_2)
   2-Demethylmenaquinone 8 + S-Adenosyl-L-methionine -> S-Adenosyl-L-homocysteine + H+ + Menaquinone 8  (cytosol)
   Genes: WP_026221624.1 or WP_082193882.1

16. Isopentenyl-diphosphate D-isomerase (IPDDI), EC 5.3.3.2
   Isopentenyl diphosphate <-> Dimethylallyl diphosphate  (cytosol)
   Genes: WP_018393801.1

17. 1-hydroxy-2-methyl-2-(E)-butenyl 4-diphosphate reductase (ipdp) (IPDPS), EC 1.17.1.2
   H+ + 1-hydroxy-2-methyl-2-(E)-butenyl 4-diphosphate + NADH -> H2O + Isopentenyl diphosphate + NAD+  (cytosol)
   Genes: WP_018393802.1 or WP_018393950.1

18. Thiazole phosphate synthesis (THZPSN)
   ATP + L-Cysteine + 1-deoxy-D-xylulose 5-phosphate + L-Tyrosine -> 4-Methyl-5-(2-phosphoethyl)-thiazole + L-Alanine + AMP + CO2 + H+ + H2O + Diphosphate + 4-Hydroxy-benzyl alcohol  (cytosol)
   Genes: WP_018395409.1 or (WP_063974571.1 and WP_063974993.1)

19. Thiamine-phosphate diphosphorylase (TMPPP), EC 2.5.1.3
   2-Methyl-4-amino-5-hydroxymethylpyrimidine diphosphate + 4-Methyl-5-(2-phosphoethyl)-thiazole + H+ -> Diphosphate + Thiamin monophosphate  (cytosol)
   Genes: WP_018392169.1 or WP_082860519.1

20. Thiamine-phosphate kinase (TMPK), EC 2.7.4.16
   ATP + Thiamin monophosphate -> ADP + Thiamine diphosphate  (cytosol)

21. Thiamin pyrophosphatase (TDP), EC 3.6.1.15
   H2O + Thiamine diphosphate -> H+ + Phosphate + Thiamin monophosphate  (cytosol)
   Genes: WP_018394210.1

22. Alanine transaminase (ALATA_L2)
   L-Alanine + Pyridoxal 5'-phosphate -> Pyridoxamine 5'-phosphate + Pyruvate  (cytosol)
   Genes: WP_018392060.1

23. Hypothetical enyme (HYPOE), EC 3.1.3.74
   H2O + Pyridoxamine 5'-phosphate -> Phosphate + Pyridoxamine  (cytosol)
   Genes: WP_018394315.1

24. Pyridoxamine 5'-phosphate oxidase (PYAM5PO), EC 1.4.3.5
   H2O + O2 + Pyridoxamine 5'-phosphate -> Hydrogen peroxide + Ammonium + Pyridoxal 5'-phosphate  (cytosol)

25. D-alanine transaminase (ALATA_D2)
   D-Alanine + Pyridoxal 5'-phosphate -> Pyridoxamine 5'-phosphate + Pyruvate  (cytosol)
   Genes: WP_018392060.1

26. Dihydrofolate synthase (DHFS), EC 6.3.2.17
   ATP + Dihydropteroate + L-Glutamate -> ADP + 7,8-Dihydrofolate + H+ + Phosphate  (cytosol)
   Genes: WP_063974969.1

27. Dihydrofolate reductase (DHFR), EC 1.5.1.3
   7,8-Dihydrofolate + H+ + NADPH <-> NADP+ + 5,6,7,8-Tetrahydrofolate  (cytosol)
   Genes: WP_082860576.1 or WP_082860596.1

28. Glutamyl-tRNA synthetase (GLUTRS), EC 6.1.1.24
   ATP + L-Glutamate + TRNA (Glu) -> AMP + L-Glutamyl-tRNA(Glu) + Diphosphate  (cytosol)
   Genes: WP_063974361.1

29. Glutamyl-tRNA reductase (GLUTRR), EC 1.2.1.70
   L-Glutamyl-tRNA(Glu) + H+ + NADPH -> L-Glutamate 1-semialdehyde + NADP+ + TRNA (Glu)  (cytosol)
   Genes: WP_018394077.1

30. Glutamate-1-semialdehyde aminotransferase (G1SAT), EC 5.4.3.8
   L-Glutamate 1-semialdehyde <-> 5-Amino-4-oxopentanoate  (cytosol)
   Genes: WP_018391700.1 or WP_018394072.1

31. Porphobilinogen synthase (PPBNGS), EC 4.2.1.24
   2 5-Amino-4-oxopentanoate -> H+ + 2 H2O + Porphobilinogen  (cytosol)
   Genes: WP_018394073.1 or WP_082193944.1

32. Hydroxymethylbilane synthase (HMBS), EC 4.3.1.8
   H2O + 4 Porphobilinogen -> Hydroxymethylbilane + 4 Ammonium  (cytosol)
   Genes: WP_063974970.1

33. Uroporphyrinogen-III synthase (UPP3S), EC 4.2.1.75
   Hydroxymethylbilane -> H2O + Uroporphyrinogen III  (cytosol)
   Genes: WP_034298600.1 or WP_063974966.1

34. Uroporphyrinogen decarboxylase (uroporphyrinogen III) (UPPDC1), EC 4.1.1.37
   4 H+ + Uroporphyrinogen III -> 4 CO2 + Coproporphyrinogen III  (cytosol)
   Genes: WP_018391751.1

35. Coproporphyrinogen oxidase (O2 required) (CPPPGO), EC 1.3.3.3
   Coproporphyrinogen III + 2 H+ + O2 -> 2 CO2 + 2 H2O + Protoporphyrinogen IX  (cytosol)
   Genes: WP_018393982.1

36. Protoporphyrinogen oxidase (aerobic) (PPPGO), EC 1.3.3.4
   1.5 O2 + Protoporphyrinogen IX -> 3 H2O + Protoporphyrin  (cytosol)
   Genes: WP_018394380.1 or WP_063975285.1

37. Ferrochelatase (FCLT), EC 4.99.1.1
   Fe2+ + Protoporphyrin -> 2 H+ + Protoheme  (cytosol)

38. S-adenosylmethione:2-demthylmenaquinole methyltransferase (menaquinone 8) (AMMQLT8), EC 2.1.1.163
   2-Demethylmenaquinol 8 + S-Adenosyl-L-methionine -> S-Adenosyl-L-homocysteine + H+ + Menaquinol 8  (cytosol)
   Genes: WP_026221624.1

39. 4-amino-2-methyl-5-phosphomethylpyrimidine synthetase (AMPMS2)
   5-amino-1-(5-phospho-D-ribosyl)imidazole + H2O + NAD+ -> 4-Amino-2-methyl-5-phosphomethylpyrimidine + 2 Formate + 3 H+ + NADH  (cytosol)
   Genes: WP_063974350.1

40. Phosphomethylpyrimidine kinase (PMPK), EC 2.7.4.7
   4-Amino-2-methyl-5-phosphomethylpyrimidine + ATP -> 2-Methyl-4-amino-5-hydroxymethylpyrimidine diphosphate + ADP  (cytosol)
   Genes: WP_018392168.1 or WP_034287575.1

41. 2-Methyl-4-amino-5-hydroxymethylpyrimidine diphosphatase (2MAHMP)
   2-Methyl-4-amino-5-hydroxymethylpyrimidine diphosphate + H2O -> 4-Amino-2-methyl-5-phosphomethylpyrimidine + H+ + Phosphate  (cytosol)
   Genes: WP_018394210.1 or WP_082193886.1

42. 5-amino-6-(5-phosphoribosylamino)uracil reductase (APRAUR), EC 1.1.1.193
   5-Amino-6-(5'-phosphoribosylamino)uracil + H+ + NADPH -> 5-Amino-6-(5'-phosphoribitylamino)uracil + NADP+  (cytosol)

43. Pyrimidine phosphatase (PMDPHT), EC 3.1.3.-
   5-Amino-6-(5'-phosphoribitylamino)uracil + H2O -> 4-(1-D-Ribitylamino)-5-aminouracil + Phosphate  (cytosol)

44. Riboflavin synthase (RBFSa), EC 2.5.1.78
   4-(1-D-Ribitylamino)-5-aminouracil + 3,4-dihydroxy-2-butanone 4-phosphate -> 6,7-Dimethyl-8-(1-D-ribityl)lumazine + 2 H2O + Phosphate  (cytosol)

45. Riboflavin synthase (RBFSb), EC 2.5.1.9
   2 6,7-Dimethyl-8-(1-D-ribityl)lumazine -> 4-(1-D-Ribitylamino)-5-aminouracil + Riboflavin  (cytosol)
   Genes: WP_018393418.1

46. Riboflavin kinase (RBFK), EC 2.7.1.26
   ATP + Riboflavin -> ADP + FMN + H+  (cytosol)
   Genes: WP_018392392.1

47. FMN adenylyltransferase (FMNAT), EC 2.7.7.2
   ATP + FMN + H+ -> FAD + Diphosphate  (cytosol)
   Genes: WP_018392392.1

48. FMN reductase (FMNRx), EC 1.5.1.42
   FMN + H+ + NADH -> Reduced FMN + NAD+  (cytosol)
   Genes: WP_026221790.1 or WP_063974616.1 or WP_063974885.1

49. FMN reductase (FMNRx2), EC 1.5.1.39
   FMN + H+ + NADPH -> Reduced FMN + NADP+  (cytosol)
   Genes: WP_026221790.1 or WP_063974885.1

50. Aspartate 1-decarboxylase (ASP1DC), EC 4.1.1.15
   L-Aspartate + H+ -> Beta-Alanine + CO2  (cytosol)
   Genes: WP_018393764.1

51. Pantothenate synthase (PANTS), EC 6.3.2.1
   Beta-Alanine + ATP + (R)-Pantoate -> AMP + H+ + (R)-Pantothenate + Diphosphate  (cytosol)
   Genes: WP_018393765.1

52. Pantothenate kinase (PNTK), EC 2.7.1.33
   ATP + (R)-Pantothenate -> D-4'-Phosphopantothenate + ADP + H+  (cytosol)
   Genes: WP_018395117.1

53. L-aspartate oxidase (ASPO6), EC 1.4.3.16
   L-Aspartate + O2 -> H+ + Hydrogen peroxide + Iminoaspartate  (cytosol)
   Genes: WP_018394047.1

54. Quinolinate synthase (QULNS), EC 2.5.1.72
   Dihydroxyacetone phosphate + Iminoaspartate -> 2 H2O + Phosphate + Quinolinate  (cytosol)
   Genes: WP_018394045.1

55. Nicotinate-nucleotide diphosphorylase (carboxylating) (NNDPR), EC 2.4.2.19
   2 H+ + 5-Phospho-alpha-D-ribose 1-diphosphate + Quinolinate -> CO2 + Nicotinate D-ribonucleotide + Diphosphate  (cytosol)
   Genes: WP_018394046.1

56. Biotin synthase (BTS3r), EC 2.8.1.6
   Dethiobiotin + 2 Sulfur <-> Biotin + Hydrogen sulfide  (cytosol)
   Genes: WP_063974953.1

57. Cyclic pyranopterin monophosphate synthase (CPMPS), EC 4.1.99.18
   GTP + H2O -> Cyclic pyranopterin monophosphate + Diphosphate  (cytosol)

58. Molybdopterin synthase (MPTS)
   Cyclic pyranopterin monophosphate + Cu2+ + 2 MoaD Protein with thiocarboxylate -> 5 H+ + 2 MoaD Protein with carboxylate + Molybdopterin  (cytosol)

59. Molybdopterin synthase sulfurylase (MPTSS)
   ATP + H+ + MoaD Protein with carboxylate -> MoaD Protein with bound AMP + Diphosphate  (cytosol)
   Genes: WP_063974571.1

60. MoaD sulfuration (nadh, assumed) (MOADSUx)
   IscS with bound sulfur + MoaD Protein with bound AMP + NADH -> AMP + IscS sulfur acceptor protein + MoaD Protein with thiocarboxylate + NAD+  (cytosol)

61. ISC Cysteine desulfuration (ICYSDS)
   L-Cysteine + IscS sulfur acceptor protein -> L-Alanine + IscS with bound sulfur  (cytosol)
   Genes: WP_063974963.1 or WP_063974994.1

62. Molybdopterin adenylyltransferase (MPTAT), EC 2.7.7.75
   ATP + H+ + Molybdopterin -> Adenylated molybdopterin + Diphosphate  (cytosol)
   Genes: WP_018395350.1

63. Bis-molybdenum cofactor synthase (BMOCOS)
   Molybdenum cofactor + Adenylated molybdopterin -> AMP + Bis-molybdenum cofactor + Cu2+  (cytosol)
   Genes: WP_063974833.1

64. Bis-molybdopterin guanine dinucleotide synthase (single GDP) (BMOGDS1)
   Bis-molybdenum cofactor + GTP + H+ -> Bis-molybdopterin mono-guanine dinucleotide + Diphosphate  (cytosol)
   Genes: WP_018394989.1 or WP_063975064.1

65. Bis-molybdopterin guanine dinucleotide synthase (BMOGDS2)
   Bis-molybdopterin mono-guanine dinucleotide + GTP + H+ -> Bis-molybdopterin guanine dinucleotide + Diphosphate  (cytosol)
   Genes: WP_018394989.1 or WP_063975064.1

66. Molybdenum cofactor synthase (MOCOS)
   2 H+ + Molybdate + Adenylated molybdopterin -> AMP + Cu2+ + H2O + Molybdenum cofactor  (cytosol)
   Genes: WP_063974833.1

67. 3,4-Dihydroxy-2-butanone-4-phosphate synthase (DB4PS), EC 4.1.99.12
   D-Ribulose 5-phosphate -> 3,4-dihydroxy-2-butanone 4-phosphate + Formate + H+  (cytosol)
   Genes: WP_018393419.1

68. Glutathione oxidoreductase (GTHOr), EC 1.8.1.7
   Oxidized glutathione + H+ + NADPH <-> 2 Reduced glutathione + NADP+  (cytosol)

69. GTP cyclohydrolase I (GTPCI), EC 3.5.4.16
   GTP + H2O -> 2-Amino-4-hydroxy-6-(erythro-1,2,3-trihydroxypropyl)dihydropteridine triphosphate + Formate + H+  (cytosol)
   Genes: WP_018393794.1 or WP_018395625.1 or WP_082860553.1

70. Dihydroneopterin triphosphate pyrophosphatase (DNTPPA), EC 3.6.1.67
   2-Amino-4-hydroxy-6-(erythro-1,2,3-trihydroxypropyl)dihydropteridine triphosphate + H2O -> Dihydroneopterin monophosphate + H+ + Diphosphate  (cytosol)
   Genes: WP_018393814.1 or WP_018394939.1 or WP_063974930.1

71. Dihydroneopterin monophosphate dephosphorylase (DNMPPA), EC 3.6.1.-
   Dihydroneopterin monophosphate + H2O -> Dihydroneopterin + Phosphate  (cytosol)
   Genes: WP_018393814.1 or WP_063974930.1

72. GTP diphosphokinase (GTPDPK), EC 2.7.6.5
   ATP + GTP -> AMP + Guanosine 3'-diphosphate 5'-triphosphate + H+  (cytosol)
   Genes: WP_018394026.1 or WP_063974326.1

73. Guanosine 3'-diphosphate 5'-triphosphate 3'-diphosphatase (GDPTPDP), EC 3.1.7.2
   Guanosine 3'-diphosphate 5'-triphosphate + H2O -> GTP + Diphosphate  (cytosol)

74. Hydroxyethylthiazole kinase (HETZK), EC 2.7.1.50
   4-Methyl-5-(2-hydroxyethyl)-thiazole + ATP -> 4-Methyl-5-(2-phosphoethyl)-thiazole + ADP + H+  (cytosol)
   Genes: WP_018392167.1

75. Hydroxymethylpyrimidine kinase (ATP) (HMPK1), EC 2.7.1.49
   4-Amino-5-hydroxymethyl-2-methylpyrimidine + ATP -> 4-Amino-2-methyl-5-phosphomethylpyrimidine + ADP + H+  (cytosol)
   Genes: WP_018392168.1 or WP_034287575.1

76. Isochorismate synthase (ICHORS), EC 5.4.4.2
   Chorismate <-> Isochorismate  (cytosol)
   Genes: WP_018394222.1

77. 3-methyl-2-oxobutanoate hydroxymethyltransferase (MOHMT), EC 2.1.2.11
   3-Methyl-2-oxobutanoate + H2O + 5,10-Methylenetetrahydrofolate -> 2-Dehydropantoate + 5,6,7,8-Tetrahydrofolate  (cytosol)
   Genes: WP_018393766.1

78. 2-dehydropantoate 2-reductase (DPR), EC 1.1.1.169
   2-Dehydropantoate + H+ + NADPH -> NADP+ + (R)-Pantoate  (cytosol)
   Genes: WP_063975315.1

79. NAD diphosphatase (NADDP), EC 3.6.1.9
   H2O + NAD+ -> AMP + 2 H+ + NMN  (cytosol)
   Genes: WP_018395511.1

80. Nicotinamide-nucleotide adenylyltransferase (NMNAT), EC 2.7.7.18
   ATP + H+ + NMN -> NAD+ + Diphosphate  (cytosol)
   Genes: WP_063974960.1

81. NAD kinase (NADK), EC 2.7.1.23
   ATP + NAD+ -> ADP + H+ + NADP+  (cytosol)
   Genes: WP_018391792.1

82. NAD synthase (nh3) (NADS1), EC 6.3.1.5
   ATP + Deamino-NAD+ + Ammonium -> AMP + H+ + NAD+ + Diphosphate  (cytosol)
   Genes: WP_018395486.1 or WP_034299621.1

83. Nicotinamidase (NNAM), EC 3.5.1.19
   H2O + Nicotinamide -> Nicotinate + Ammonium  (cytosol)
   Genes: WP_018395071.1 or WP_018395386.1

84. Phosphopantothenoylcysteine decarboxylase (PPCDC), EC 4.1.1.36
   N-((R)-4-Phosphopantothenoyl)-L-cysteine + H+ -> CO2 + Pantetheine 4'-phosphate  (cytosol)
   Genes: WP_018392298.1

85. Pantetheine-phosphate adenylyltransferase (PTPATi), EC 2.7.7.3
   ATP + H+ + Pantetheine 4'-phosphate -> Dephospho-CoA + Diphosphate  (cytosol)
   Genes: WP_018392248.1 or WP_018393391.1

86. Dephospho-CoA kinase (DPCOAK), EC 2.7.1.24
   ATP + Dephospho-CoA -> ADP + CoA + H+  (cytosol)
   Genes: WP_018394135.1

87. Pyridoxal kinase (PYDXK), EC 2.7.1.35
   ATP + Pyridoxal -> ADP + H+ + Pyridoxal 5'-phosphate  (cytosol)

88. O-succinylbenzoate-CoA synthase (SUCBZS), EC 4.2.1.113
   2-Succinyl-6-hydroxy-2,4-cyclohexadiene-1-carboxylate -> H2O + O-Succinylbenzoate  (cytosol)
   Genes: WP_018394217.1

89. O-succinylbenzoate-CoA ligase (SUCBZL), EC 6.2.1.26
   ATP + CoA + O-Succinylbenzoate -> AMP + Diphosphate + O-Succinylbenzoyl-CoA  (cytosol)
   Genes: WP_082860587.1

90. Naphthoate synthase (NPHS), EC 4.1.3.36
   O-Succinylbenzoyl-CoA -> CoA + 1,4-Dihydroxy-2-naphthoate  (cytosol)
   Genes: WP_018394219.1